O-Antigen nucleotide sugar biosynthesis - Corallococcus exiguus
KEGG pathway cexi00541
Organism: Corallococcus exiguus (Prokaryotes > Bacteria > Myxococcota > Corallococcus)
The steps and any description are KEGG's general ones. This genome's genes are matched to them by orthology.
Class: Metabolism > Glycan biosynthesis and metabolism

## CMP-KDO biosynthesis, ribulose-5P => CMP-KDO (module M00063, complete in this genome)
1. D-Ribulose 5-phosphate <=> D-Arabinose 5-phosphate. D-Arabinose 5-phosphate <=> D-Ribulose 5-phosphate (R01530, EC 5.3.1.13). Catalysed by arabinose-5-phosphate isomerase: ACN6A2_25750.
2. D-Arabinose 5-phosphate => 3-Deoxy-D-manno-octulosonate 8-phosphate. 3-Deoxy-D-manno-octulosonate 8-phosphate + Orthophosphate <=> Phosphoenolpyruvate + D-Arabinose 5-phosphate + H2O (R03254, EC 2.5.1.55). Catalysed by 2-dehydro-3-deoxyphosphooctonate aldolase (KDO 8-P synthase): kdsA (ACN6A2_12015).
3. 3-Deoxy-D-manno-octulosonate 8-phosphate => 3-Deoxy-D-manno-octulosonate. 3-Deoxy-D-manno-octulosonate 8-phosphate + H2O <=> 3-Deoxy-D-manno-octulosonate + Orthophosphate (R03350, EC 3.1.3.45). Catalysed by 3-deoxy-D-manno-octulosonate 8-phosphate phosphatase (KDO 8-P phosphatase): ACN6A2_12020, ACN6A2_20055.
4. 3-Deoxy-D-manno-octulosonate => CMP-3-deoxy-D-manno-octulosonate. CTP + 3-Deoxy-D-manno-octulosonate <=> Diphosphate + CMP-3-deoxy-D-manno-octulosonate (R03351, EC 2.7.7.38). Catalysed by 3-deoxy-manno-octulosonate cytidylyltransferase (CMP-KDO synthetase): kdsB (ACN6A2_11990).

## dTDP-L-Rha biosynthesis, Glc-1P => dTDP-L-Rha (module M00793, complete in this genome)
1. D-Glucose 1-phosphate => dTDP-glucose. dTTP + D-Glucose 1-phosphate <=> Diphosphate + dTDP-glucose (R02328, EC 2.7.7.24). Catalysed by glucose-1-phosphate thymidylyltransferase: rfbA (ACN6A2_41615).
2. dTDP-glucose => dTDP-4-oxo-6-deoxy-D-glucose. dTDP-glucose <=> dTDP-4-oxo-6-deoxy-D-glucose + H2O (R06513, EC 4.2.1.46). Catalysed by dTDP-glucose 4,6-dehydratase: ACN6A2_40190, rfbB (ACN6A2_41625).
3. dTDP-4-oxo-6-deoxy-D-glucose <=> dTDP-4-dehydro-beta-L-rhamnose (R06514, EC 5.1.3.13). Catalysed by dTDP-4-dehydrorhamnose 3,5-epimerase: rfbC (ACN6A2_41610).
4. dTDP-4-dehydro-beta-L-rhamnose => dTDP-L-rhamnose. dTDP-L-rhamnose + NADP+ <=> dTDP-4-dehydro-beta-L-rhamnose + NADPH + H+ (R02777, EC 1.1.1.133). Catalysed by dTDP-4-dehydrorhamnose reductase: ACN6A2_41620.

## GDP-D-Rha biosynthesis, GDP-Man => GDP-D-Rha (module M01018, complete in this genome)
1. GDP-mannose => GDP-4-dehydro-6-deoxy-D-mannose. GDP-mannose <=> GDP-4-dehydro-6-deoxy-D-mannose + H2O (R00888, EC 4.2.1.47). Catalysed by GDPmannose 4,6-dehydratase: gmd (ACN6A2_05845).
2. GDP-4-dehydro-6-deoxy-D-mannose => GDP-6-deoxy-D-mannose. GDP-6-deoxy-D-mannose + NAD+ <=> GDP-4-dehydro-6-deoxy-D-mannose + NADH + H+ (R03397, EC 1.1.1.281). Catalysed by GDP-4-dehydro-6-deoxy-D-mannose reductase: ACN6A2_05850. Alternatively: GDP-6-deoxy-D-mannose + NADP+ <=> GDP-4-dehydro-6-deoxy-D-mannose + NADPH + H+ (R03399, EC 1.1.1.281). Catalysed by GDP-4-dehydro-6-deoxy-D-mannose reductase: ACN6A2_05850.

## Further reactions
* UDP-glucose => UDP-glucuronate. UDP-glucose + H2O + 2 NAD+ <=> UDP-glucuronate + 2 NADH + 2 H+ (R00286, EC 1.1.1.22). Catalysed by UDPglucose 6-dehydrogenase: ACN6A2_12240.
* D-glycero-beta-D-manno-Heptose 7-phosphate => D-glycero-beta-D-manno-Heptose 1,7-bisphosphate. ATP + D-glycero-beta-D-manno-Heptose 7-phosphate <=> ADP + D-glycero-beta-D-manno-Heptose 1,7-bisphosphate (R05646, EC 2.7.1.167). Catalysed by D-glycero-beta-D-manno-heptose-7-phosphate kinase: ACN6A2_03270.
* D-glycero-beta-D-manno-Heptose 1-phosphate => ADP-D-glycero-beta-D-manno-heptose. ATP + D-glycero-beta-D-manno-Heptose 1-phosphate <=> Diphosphate + ADP-D-glycero-beta-D-manno-heptose (R05644, EC 2.7.7.70). Catalysed by D-glycero-beta-D-manno-heptose 1-phosphate adenylyltransferase: ACN6A2_03265.
* UDP-N-acetyl-alpha-D-glucosamine => UDP-N-acetyl-2-amino-2-deoxy-D-glucuronate. UDP-N-acetyl-alpha-D-glucosamine + 2 NAD+ + H2O <=> UDP-N-acetyl-2-amino-2-deoxy-D-glucuronate + 2 NADH + 2 H+ (R00421, EC 1.1.1.136). Catalysed by UDP-N-acetyl-D-glucosamine dehydrogenase: ACN6A2_31810.
* UDP-N-acetyl-alpha-D-glucosamine <=> UDP-N-acetyl-D-mannosamine (R00420, EC 5.1.3.14). Catalysed by UDP-N-acetylglucosamine 2-epimerase (non-hydrolysing): wecB (ACN6A2_11985).
* D-Mannose 1-phosphate <=> GDP-mannose. GTP + D-Mannose 1-phosphate <=> Diphosphate + GDP-mannose (R00885, EC 2.7.7.13). Catalysed by mannose-1-phosphate guanylyltransferase: ACN6A2_27975; mannose-1-phosphate guanylyltransferase: ACN6A2_22545.
* D-Glucose 1-phosphate <=> UDP-glucose. UTP + D-Glucose 1-phosphate <=> Diphosphate + UDP-glucose (R00289, EC 2.7.7.9). Catalysed by UTP--glucose-1-phosphate uridylyltransferase: galU (ACN6A2_10525).
* N-Acetyl-alpha-D-glucosamine 1-phosphate => UDP-N-acetyl-alpha-D-glucosamine. UTP + N-Acetyl-alpha-D-glucosamine 1-phosphate <=> Diphosphate + UDP-N-acetyl-alpha-D-glucosamine (R00416, EC 2.7.7.23). Catalysed by bifunctional UDP-N-acetylglucosamine pyrophosphorylase / glucosamine-1-phosphate N-acetyltransferase: glmU (ACN6A2_10850).

## Modules complete in this genome
* CMP-KDO biosynthesis, ribulose-5P => CMP-KDO (M00063)
* dTDP-L-Rha biosynthesis, Glc-1P => dTDP-L-Rha (M00793)
* GDP-D-Rha biosynthesis, GDP-Man => GDP-D-Rha (M01018)
